Organism: Candidatus Desulfofervidus auxilii. Proteins placed by automatic annotation (unreviewed entries).

Sub-pathway: 2-oxobutanoate from pyruvate
Step 1 of 3: (R)-citramalate synthase (EC 2.3.3.21). Genes: HS1_002493 (A0A7U4QMV4)
  pyruvate + acetyl-CoA + H2O = (3R)-citramalate + CoA + H(+) [RHEA:19045]

Sub-pathway: L-isoleucine from 2-oxobutanoate
Step 1 of 4: acetolactate synthase (EC 2.2.1.6). Genes: HS1_000343 (A0A7U4TGV0), HS1_000344 (A0A7U4THE5)
  2 pyruvate + H(+) = (2S)-2-acetolactate + CO2 [RHEA:25249]
Step 2 of 4: ketol-acid reductoisomerase (NADP(+)) (EC 1.1.1.86); ketol-acid reductoisomerase [NAD(P)(+)] (EC 1.1.1.383). Genes: ilvC (HS1_000342, A0A7U4QIT7)
  (2R)-2,3-dihydroxy-3-methylbutanoate + NADP(+) = (2S)-2-acetolactate + NADPH + H(+) [RHEA:22068]
  (2R,3R)-2,3-dihydroxy-3-methylpentanoate + NADP(+) = (S)-2-ethyl-2-hydroxy-3-oxobutanoate + NADPH + H(+) [RHEA:13493]
Step 3 of 4: dihydroxy-acid dehydratase (EC 4.2.1.9). Genes: ilvD (HS1_001780, A0A7U4TI28)
  (2R,3R)-2,3-dihydroxy-3-methylpentanoate = (S)-3-methyl-2-oxopentanoate + H2O [RHEA:27694]
  (2R)-2,3-dihydroxy-3-methylbutanoate = 3-methyl-2-oxobutanoate + H2O [RHEA:24809]
Step 4 of 4: branched-chain-amino-acid transaminase (EC 2.6.1.42). Genes: ilvE (HS1_001329, A0A7U4TID0)
  L-isoleucine + 2-oxoglutarate = (S)-3-methyl-2-oxopentanoate + L-glutamate [RHEA:24801]
  L-valine + 2-oxoglutarate = 3-methyl-2-oxobutanoate + L-glutamate [RHEA:24813]
  L-leucine + 2-oxoglutarate = 4-methyl-2-oxopentanoate + L-glutamate [RHEA:18321]

Pathway: L-isoleucine biosynthesis (amino-acid biosynthesis) in Candidatus Desulfofervidus auxilii.
